EMBL GEMs Streptomyces cinnamoneus ATCC 12686: Alternate Carbon Metabolism
Organism: Streptomyces cinnamoneus ATCC 12686
84 reactions and 91 genes.
The model file names no subsystems; reactions are grouped by the subsystem or pathway that their identifiers have in BiGG, VMH, KEGG or MetaCyc, so a group may be only a fragment of its pathway.

1. 5-dehydro-D-gluconate reductase (5DGLCNR), EC 1.1.1.69
   5-Dehydro-D-gluconate + H+ + Nicotinamide adenine dinucleotide phosphate - reduced <-> D-Gluconate + Nicotinamide adenine dinucleotide phosphate  (cytosol)
   Genes: WP_071965562.1

2. Gluconokinase (GNK), EC 2.7.1.12
   ATP + D-Gluconate -> 6-Phospho-D-gluconate + ADP + H+  (cytosol)
   Genes: WP_071964980.1

3. Alcohol dehydrogenase (methanol) (ALCD1), EC 1.1.1.244
   Methanol + Nicotinamide adenine dinucleotide <-> Formaldehyde + H+ + Nicotinamide adenine dinucleotide - reduced  (cytosol)
   Genes: WP_071962775.1

4. Alcohol dehydrogenase (glycerol) (ALCD19), EC 1.1.1.72
   D-Glyceraldehyde + H+ + Nicotinamide adenine dinucleotide - reduced <-> Glycerol + Nicotinamide adenine dinucleotide  (cytosol)
   Genes: WP_071961945.1 or WP_071962775.1 or WP_071964487.1

5. Glycerol kinase (GLYK), EC 2.7.1.30
   ATP + Glycerol -> ADP + Glycerol 3-phosphate + H+  (cytosol)
   Genes: WP_071961909.1 or WP_071964742.1

6. Glycerol-3-phosphatase (G3PT), EC 3.1.3.21
   Glycerol 3-phosphate + H2O -> Glycerol + Phosphate  (cytosol)
   Genes: WP_071962928.1 or WP_071966675.1

7. Aldehyde dehydrogenase (phenylacetaldehyde, NAD) (ALDD19xr), EC 1.2.1.5
   H2O + Nicotinamide adenine dinucleotide + Phenylacetaldehyde <-> 2 H+ + Nicotinamide adenine dinucleotide - reduced + Phenylacetic acid  (cytosol)
   Genes: WP_071964718.1 or WP_071966690.1

8. Phenylacetate-CoA ligase (PACCOAL), EC 6.2.1.30
   ATP + Coenzyme A + Phenylacetic acid -> AMP + Phenylacetyl-CoA + Diphosphate  (cytosol)
   Genes: WP_071966874.1

9. Ring 1,2-phenylacetyl-CoA epoxidase (NADPH) (PACCOAE)
   H+ + Nicotinamide adenine dinucleotide phosphate - reduced + O2 + Phenylacetyl-CoA -> H2O + Nicotinamide adenine dinucleotide phosphate + Ring 1,2-epoxyphenylacetyl-CoA  (cytosol)
   Genes: WP_071963686.1 and WP_071963687.1 and WP_071963688.1 and WP_071963689.1 and WP_071963690.1

10. Ring 1,2-epoxyphenylacetyl-CoA isomerase (oxepin-CoA forming) (REPHACCOAI)
   Ring 1,2-epoxyphenylacetyl-CoA <-> 2-oxepin-2(3H)-ylideneacetyl-CoA  (cytosol)
   Genes: WP_071964384.1

11. Oxepin-CoA hydrolase/ 3-oxo-5,6-dehydrosuberyl-CoA semialdehyde dehydrogenase (NADP+) (OXCOAHDH)
   2-oxepin-2(3H)-ylideneacetyl-CoA + 2 H2O + Nicotinamide adenine dinucleotide phosphate -> 3-oxo-5,6-dehydrosuberyl-CoA + 2 H+ + Nicotinamide adenine dinucleotide phosphate - reduced  (cytosol)

12. 3-oxo-5,6-dehydrosuberyl-CoA thiolase (OXDHCOAT), EC 2.3.1.223
   3-oxo-5,6-dehydrosuberyl-CoA + Coenzyme A -> 2,3-dehydroadipyl-CoA + Acetyl-CoA  (cytosol)
   Genes: WP_071963469.1 and WP_071964384.1

13. 2,3-dehydroadipyl-CoA hydratase (DHACOAH), EC 4.2.1.17
   2,3-dehydroadipyl-CoA + H2O <-> (3S)-3-Hydroxyadipyl-CoA  (cytosol)
   Genes: WP_071963470.1 or WP_071965423.1 or WP_071966871.1

14. 3-hydroxyadipyl-CoA dehydrogenase (NAD+) (HADPCOADH3), EC 1.1.1.35
   (3S)-3-Hydroxyadipyl-CoA + Nicotinamide adenine dinucleotide <-> H+ + Nicotinamide adenine dinucleotide - reduced + 3-Oxoadipyl-CoA  (cytosol)

15. Acetyl-CoA:acetoacetyl-CoA transferase (ACACCT), EC 2.8.3.8
   Acetoacetate + Acetyl-CoA -> Acetoacetyl-CoA + Acetate  (cytosol)

16. Aldehyde dehydrogenase (propanal, NADP) (ALDD3y)
   H2O + Nicotinamide adenine dinucleotide phosphate + Propanal -> 2 H+ + Nicotinamide adenine dinucleotide phosphate - reduced + Propionate (n-C3:0)  (cytosol)
   Genes: WP_071962811.1

17. Propionate kinase (PPAKr), EC 2.7.2.15
   ADP + Propanoyl phosphate <-> ATP + Propionate (n-C3:0)  (cytosol)
   Genes: WP_071961760.1 or WP_071964127.1

18. Aldehyde dehydrogenase (butanal, NAD) (ALDD4)
   Butanal + H2O + Nicotinamide adenine dinucleotide -> Butyrate (n-C4:0) + 2 H+ + Nicotinamide adenine dinucleotide - reduced  (cytosol)
   Genes: WP_071964299.1

19. Butyraldehyde:ferredoxin oxidoreductase (BUTAFDOR)
   Butanal + H2O + Ferredoxin (oxidized form 4:2) <-> Butyrate (n-C4:0) + 3 H+ + Ferredoxin (reduced form 4:2)  (cytosol)

20. 3-methyl-2-oxopentanoate dehydrogenase (ferredoxin) (VOR3b)
   (S)-3-Methyl-2-oxopentanoate + Coenzyme A + Ferredoxin (oxidized form 4:2) <-> CO2 + H+ + 2-Methylbutanoyl-CoA + Ferredoxin (reduced form 4:2)  (cytosol)

21. Allantoate amidohydrolase (ALLTAMH), EC 3.5.3.9
   Allantoate + 2 H+ + 2 H2O -> CO2 + 2 Ammonium + (-)-Ureidoglycolate  (cytosol)
   Genes: WP_079274242.1

22. N-acetyl-D-mannosamine kinase (AMANK), EC 2.7.1.60
   N-Acetyl-D-mannosamine + ATP -> N-Acetyl-D-mannosamine 6-phosphate + ADP + H+  (cytosol)

23. N-acetylmannosamine 6-phosphate epimerase (AMANAPEr), EC 5.1.3.9
   N-Acetyl-D-mannosamine 6-phosphate <-> N-Acetyl-D-glucosamine 6-phosphate  (cytosol)

24. N-acetylglucosamine-6-phosphate deacetylase (AGDC), EC 3.5.1.25
   N-Acetyl-D-glucosamine 6-phosphate + H2O -> Acetate + D-Glucosamine 6-phosphate  (cytosol)
   Genes: WP_071961756.1 or WP_079274263.1

25. Glucosamine-6-phosphate deaminase (G6PDA), EC 3.5.99.6
   D-Glucosamine 6-phosphate + H2O -> D-Fructose 6-phosphate + Ammonium  (cytosol)
   Genes: WP_071961758.1 or WP_071962399.1

26. Mannose-6-phosphate isomerase (MAN6PI), EC 5.3.1.8
   D-Mannose 6-phosphate <-> D-Fructose 6-phosphate  (cytosol)
   Genes: WP_071964749.1 or WP_071965217.1

27. Arginine deiminase (ARGDr), EC 3.5.3.6
   L-Arginine + H2O -> L-Citrulline + Ammonium  (cytosol)
   Genes: WP_071964282.1

28. L-ascorbate 6-phosphate lactonase (ASCBPL), EC 3.1.1.-
   L-ascorbate-6-phosphate + H2O -> 3-keto-L-gulonate-6-phosphate + H+  (cytosol)
   Genes: WP_071962142.1 or WP_079274261.1

29. 3-keto-L-gulonate 6-phosphate decarboxylase (KG6PDC), EC 4.1.1.85
   3-keto-L-gulonate-6-phosphate + H+ -> CO2 + L-Xylulose 5-phosphate  (cytosol)

30. L-xylulose 5-phosphate 3-epimerase (X5PL3E), EC 5.1.3.22
   L-Xylulose 5-phosphate -> L-Ribulose 5-phosphate  (cytosol)
   Genes: WP_071966918.1

31. L-ribulose-phosphate 4-epimerase (RBP4E), EC 5.1.3.4
   L-Ribulose 5-phosphate <-> D-Xylulose 5-phosphate  (cytosol)
   Genes: WP_071962610.1

32. 6-phospho-beta-glucosidase (BGLA1)
   H2O + 6pgg c -> D-Glucose 6-phosphate + D-Glucose  (cytosol)
   Genes: WP_071966583.1 or WP_079274048.1

33. Phosphoglucomutase (PGMT), EC 5.4.2.5
   D-Glucose 1-phosphate <-> D-Glucose 6-phosphate  (cytosol)
   Genes: WP_071962059.1 or WP_071965491.1 or WP_071966499.1

34. Alpha,alpha-trehalose-phosphate synthase (UDP-forming) (TRE6PS), EC 2.4.1.15
   D-Glucose 6-phosphate + UDPglucose -> H+ + Alpha,alpha'-Trehalose 6-phosphate + UDP  (cytosol)
   Genes: WP_071961761.1

35. Trehalose-phosphatase (TRE6PP), EC 3.1.3.12
   H2O + Alpha,alpha'-Trehalose 6-phosphate -> Phosphate + Trehalose  (cytosol)
   Genes: WP_071961760.1 or (WP_071961760.1 and WP_071966306.1)

36. Maltose trehalose isomerase (MTI), EC 5.4.99.16
   Trehalose <-> Maltose  (cytosol)
   Genes: WP_071964103.1 or WP_071964104.1

37. Amylomaltase (maltotriose) (AMALT1), EC 2.4.1.25
   Maltose + Maltotriose -> D-Glucose + Maltotetraose  (cytosol)
   Genes: WP_071965798.1

38. Amylomaltase (maltotetraose) (AMALT2), EC 2.4.1.25
   Maltose + Maltotetraose -> D-Glucose + Maltopentaose  (cytosol)
   Genes: WP_071965798.1

39. Amylomaltase (maltopentaose) (AMALT3), EC 2.4.1.25
   Maltose + Maltopentaose -> D-Glucose + Maltohexaose  (cytosol)
   Genes: WP_071965798.1

40. Amylomaltase (maltohexaose) (AMALT4), EC 2.4.1.25
   Maltose + Maltohexaose -> D-Glucose + Maltoheptaose  (cytosol)
   Genes: WP_071965798.1

41. Maltodextrin glucosidase (maltoheptaose) (MLTG5), EC 3.2.1.20
   H2O + Maltoheptaose -> D-Glucose + Maltohexaose  (cytosol)
   Genes: WP_071961916.1

42. Maltodextrin glucosidase (maltohexaose) (MLTG4), EC 3.2.1.20
   H2O + Maltohexaose -> D-Glucose + Maltopentaose  (cytosol)
   Genes: WP_071961916.1

43. Maltodextrin glucosidase (maltopentaose) (MLTG3), EC 3.2.1.74
   H2O + Maltopentaose -> D-Glucose + Maltotetraose  (cytosol)
   Genes: WP_071961916.1

44. Maltodextrin glucosidase (maltotetraose) (MLTG2)
   H2O + Maltotetraose -> D-Glucose + Maltotriose  (cytosol)
   Genes: WP_071961916.1

45. Maltodextrin glucosidase (maltotriose) (MLTG1), EC 3.2.1.20
   H2O + Maltotriose -> D-Glucose + Maltose  (cytosol)
   Genes: WP_071961916.1

46. 3,5-cyclic-nucleotide phosphodiesterase (CDGUNPD)
   H2O + Cyclic diguanosine monophosphate -> H+ + 5-Phosphoguanylyl(3->5)guanosine  (cytosol)
   Genes: WP_071961875.1 or WP_071964012.1 or WP_071965713.1 or WP_079273847.1

47. 2,4-dihydroxyhept-2-ene-1,7-dioic acid aldolase (DHEDAA), EC 4.1.2.52
   2,4-Dihydroxyhept-2-enedioate -> Pyruvate + Succinic semialdehyde  (cytosol)

48. D(-)-tartrate dehydratase (DTARTD), EC 4.2.1.81
   D-tartrate -> H2O + Oxaloacetate  (cytosol)
   Genes: WP_071965613.1

49. Formyl-CoA Transferase (FORCT), EC 2.8.3.16
   Formyl-CoA + Oxalate <-> Formate + Oxalyl-CoA  (cytosol)
   Genes: WP_071962135.1 or WP_071962877.1

50. Fructose-1-phosphate kinase (FRUK), EC 2.7.1.56
   ATP + D-Fructose 1-phosphate -> ADP + D-Fructose 1,6-bisphosphate + H+  (cytosol)
   Genes: WP_071961755.1 or WP_071965309.1 or WP_071967538.1

51. A-galactosidase (melibiose) (GALS3), EC 3.2.1.22
   H2O + Melibiose -> D-Galactose + D-Glucose  (cytosol)
   Genes: WP_071961916.1

52. Galactokinase (GALKr), EC 2.7.1.6
   ATP + D-Galactose <-> ADP + Alpha-D-Galactose 1-phosphate + H+  (cytosol)
   Genes: WP_071963253.1

53. Hexokinase (D-fructose:ATP) (HEX7), EC 2.7.1.4
   ATP + D-Fructose -> ADP + D-Fructose 6-phosphate + H+  (cytosol)
   Genes: WP_071963212.1 or WP_071967803.1

54. Hydroxypyruvate isomerase (HPYRI), EC 5.3.1.22
   Hydroxypyruvate <-> 2-Hydroxy-3-oxopropanoate  (cytosol)
   Genes: WP_071962467.1

55. Tartronate semialdehyde reductase (TRSARr), EC 1.1.1.60
   2-Hydroxy-3-oxopropanoate + H+ + Nicotinamide adenine dinucleotide - reduced <-> (R)-Glycerate + Nicotinamide adenine dinucleotide  (cytosol)
   Genes: WP_071962466.1

56. Ketoinositol reductase (INOSR)
   Myo-Inositol + Nicotinamide adenine dinucleotide phosphate <-> H+ + Nicotinamide adenine dinucleotide phosphate - reduced + 2-Inosose  (cytosol)
   Genes: WP_071964178.1

57. B-galactosidase (LACZ), EC 3.2.1.23
   H2O + Lactose -> D-Galactose + D-Glucose  (cytosol)
   Genes: WP_079274145.1

58. B-galactosidase (LACZpp), EC 3.2.1.23
   H2O + Lactose -> D-Galactose + D-Glucose  (periplasm)
   Genes: WP_079274145.1

59. Lactaldehyde dehydrogenase (LCADi), EC 1.2.1.22
   H2O + L-Lactaldehyde + Nicotinamide adenine dinucleotide -> 2 H+ + L-Lactate + Nicotinamide adenine dinucleotide - reduced  (cytosol)
   Genes: WP_071961945.1 or WP_071962811.1 or WP_071964299.1 or WP_079274297.1

60. Lacaldehyde reductase (S-propane-1,2-diol forming) (LCARS), EC 1.1.1.77
   H+ + L-Lactaldehyde + Nicotinamide adenine dinucleotide - reduced <-> (S)-Propane-1,2-diol + Nicotinamide adenine dinucleotide  (cytosol)
   Genes: WP_071966409.1

61. Methylmalonyl-CoA mutase (MMM)
   Succinyl-CoA -> (S)-Methylmalonyl-CoA  (cytosol)
   Genes: WP_071962112.1

62. Methylmalonyl-CoA epimerase (MME), EC 5.1.99.1
   (R)-Methylmalonyl-CoA <-> (S)-Methylmalonyl-CoA  (cytosol)
   Genes: WP_071962657.1 or WP_071965433.1

63. Methylmalonyl-CoA mutase (MMM2), EC 5.4.99.2
   Succinyl-CoA -> (R)-Methylmalonyl-CoA  (cytosol)
   Genes: WP_071962112.1 or (WP_071962112.1 and WP_071962626.1) or (WP_071964195.1 and WP_071964196.1)

64. Phosphoglycolate phosphatase (PGLYCP), EC 3.1.3.18
   2-Phosphoglycolate + H2O -> Glycolate + Phosphate  (cytosol)
   Genes: WP_071964593.1 or WP_071966499.1

65. Glycolate oxidase (GLYCTO2)
   Glycolate + Ubiquinone-8 -> Glyoxylate + Ubiquinol-8  (cytosol)
   Genes: WP_071963639.1

66. Glycolate oxidase (GLYCTO3)
   Glycolate + Menaquinone 8 -> Glyoxylate + Menaquinol 8  (cytosol)
   Genes: WP_071963639.1

67. Glycolate oxidase (GLYCTO4)
   2-Demethylmenaquinone 8 + Glycolate -> 2-Demethylmenaquinol 8 + Glyoxylate  (cytosol)
   Genes: WP_071963639.1

68. Phosphomannomutase (PMANM), EC 5.4.2.8
   D-Mannose 1-phosphate <-> D-Mannose 6-phosphate  (cytosol)
   Genes: WP_071964525.1 or WP_071964749.1

69. Mannose 6-phosphate phosphatase (MN6PP)
   H2O + D-Mannose 6-phosphate -> D-Mannose + Phosphate  (cytosol)
   Genes: WP_071965883.1

70. Hexokinase (D-mannose:ATP) (HEX4), EC 2.7.1.7
   ATP + D-Mannose -> ADP + H+ + D-Mannose 6-phosphate  (cytosol)
   Genes: WP_071963212.1

71. Phosphopentomutase 2 (deoxyribose) (PPM2), EC 5.4.2.7
   2-Deoxy-D-ribose 1-phosphate <-> 2-Deoxy-D-ribose 5-phosphate  (cytosol)

72. Deoxyribose-phosphate aldolase (DRPA), EC 4.1.2.4
   2-Deoxy-D-ribose 5-phosphate -> Acetaldehyde + Glyceraldehyde 3-phosphate  (cytosol)
   Genes: WP_071964311.1

73. Aldehyde dehydrogenase (acetaldehyde, NAD) (ALDD2x), EC 1.2.1.5
   Acetaldehyde + H2O + Nicotinamide adenine dinucleotide -> Acetate + 2 H+ + Nicotinamide adenine dinucleotide - reduced  (cytosol)
   Genes: WP_071962776.1 or WP_071962811.1 or WP_071964299.1 or WP_071966409.1 or WP_071966994.1 or WP_079274297.1 or (WP_071964299.1 and WP_071966409.1)

74. Aldehyde dehydrogenase (acetaldehyde, NADP) (ALDD2y), EC 1.2.1.5
   Acetaldehyde + H2O + Nicotinamide adenine dinucleotide phosphate -> Acetate + 2 H+ + Nicotinamide adenine dinucleotide phosphate - reduced  (cytosol)
   Genes: WP_071962811.1

75. Phosphate acetyltransferase (PTA2), EC 2.3.1.8
   Phosphate + Propanoyl-CoA -> Coenzyme A + Propanoyl phosphate  (cytosol)
   Genes: WP_071964126.1

76. Ribokinase (RBK), EC 2.7.1.15
   ATP + D-Ribose -> ADP + H+ + Alpha-D-Ribose 5-phosphate  (cytosol)
   Genes: WP_071962499.1 or WP_071966584.1

77. Taurine dioxygenase (TAUDO), EC 1.14.11.17
   2-Oxoglutarate + O2 + Taurine -> Aminoacetaldehyde + CO2 + H+ + Sulfite + Succinate  (cytosol)
   Genes: WP_071967058.1

78. UDPglucose 4-epimerase (UDPG4E), EC 5.1.3.2
   UDPglucose <-> UDPgalactose  (cytosol)
   Genes: WP_071963046.1 or WP_071963254.1 or WP_071964600.1 or WP_071965494.1 or WP_071966819.1

79. Xylose isomerase (XYLI1), EC 5.3.1.5
   D-Xylose <-> D-Xylulose  (cytosol)

80. Xylulokinase (XYLK), EC 2.7.1.17
   ATP + D-Xylulose -> ADP + H+ + D-Xylulose 5-phosphate  (cytosol)

81. Gamma-glutamyl-gamma aminobutyric acid dehydrogenase (GGGABADr), EC 1.2.1.-
   Gamma-glutamyl-gamma-butyraldehyde + H2O + Nicotinamide adenine dinucleotide phosphate <-> Gamma-glutamyl-gamma aminobutyric acid + 2 H+ + Nicotinamide adenine dinucleotide phosphate - reduced  (cytosol)
   Genes: WP_071962776.1

82. Gamma-glutamyl-gamma-aminobutyric acid hydrolase (GGGABAH), EC 3.5.1.94
   Gamma-glutamyl-gamma aminobutyric acid + H2O -> 4-Aminobutanoate + L-Glutamate  (cytosol)

83. Gamma glutamyl putrescine synthase (GGPTRCS), EC 6.3.1.11
   ATP + L-Glutamate + Putrescine -> ADP + Gamma-glutamyl-putrescine + H+ + Phosphate  (cytosol)

84. Gamma glutamyl putrescine oxidase (GGPTRCO)
   Gamma-glutamyl-putrescine + H2O + O2 -> Gamma-glutamyl-gamma-butyraldehyde + Hydrogen peroxide + Ammonium  (cytosol)
   Genes: WP_071963433.1